A KEGG organism pathway
Organism: Leptospira tipperaryensis (Prokaryotes > Bacteria > Spirochaetota > Leptospira)
Genes are placed on KEGG's reference pathway by orthology. The organism may not use every step.

## Reactions
di-trans,poly-cis-Undecaprenyl diphosphate => di-trans,poly-cis-Undecaprenyl phosphate. di-trans,poly-cis-Undecaprenyl diphosphate + H2O <=> di-trans,poly-cis-Undecaprenyl phosphate + Orthophosphate (R05627, EC 3.6.1.27). Catalysed by undecaprenyl-diphosphatase: A0128_11190.
N-Acetyl-alpha-D-glucosaminyl-diphospho-ditrans,octacis-undecaprenol + UDP-N-acetyl-D-mannosamine => N-Acetyl-beta-D-mannosaminyl-(1->4)-N-acetyl-alpha-D-glucosaminyl-diphospho-ditrans,octacis-undecaprenol. UDP-N-acetyl-D-mannosamine + N-Acetyl-alpha-D-glucosaminyl-diphospho-ditrans,octacis-undecaprenol <=> N-Acetyl-beta-D-mannosaminyl-(1->4)-N-acetyl-alpha-D-glucosaminyl-diphospho-ditrans,octacis-undecaprenol + UDP (R06129, EC 2.4.1.187). Catalysed by N-acetylglucosaminyldiphosphoundecaprenol N-acetyl-beta-D-mannosaminyltransferase: A0128_08620.

This pathway is Teichoic acid biosynthesis - Leptospira tipperaryensis.
KEGG pathway laj00552
Class: Metabolism > Glycan biosynthesis and metabolism
